7,8-dihydroneopterin triphosphate biosynthesis in Cytobacillus solani

Class: Cofactor biosynthesis. Proteins placed by automatic annotation (unreviewed entries).

Sub-pathway: 7,8-dihydroneopterin triphosphate from GTP
Step 1 of 1: GTP cyclohydrolase I (EC 3.5.4.16). Genes: folE (AN957_17950, A0A0Q3TAD1)
  GTP + H2O = 7,8-dihydroneopterin 3'-triphosphate + formate + H(+) [RHEA:17473]
